3',5'-cyclic AMP degradation in Drosophila persimilis

Class: Purine metabolism. Proteins placed by automatic annotation (unreviewed entries).

Other members. Genes: Dper\GL16875 (Dper_GL16875, B4GHU7)
